One subsystem of phaeogem Laminaria digitata MALE, a genome-scale metabolic model of Laminaria digitata: 3 reactions and 5 genes.

1. UDP-N,N'-diacetylbacillosamine hydrolase (2-epimerising)
   UDP-N,N'-diacetylbacillosamine + H2O → 2,4-diacetamido-2,4,6-trideoxy-α-D-mannopyranose + UDP + H+  (cytosol)
   Genes: L_digitata_M_contig153786_1_1

2. legionaminate synthase
   2,4-diacetamido-2,4,6-trideoxy-α-D-mannopyranose + phosphoenolpyruvate + H2O → 5,7-diacetamido-3,5,7,9-tetradeoxy-D-glycero-D-galacto-nonulopyranosonate + phosphate  (cytosol)
   Genes: L_digitata_M_contig113668_1_1 and L_digitata_M_contig125110_1_1 and L_digitata_M_contig62649_1_1

3. CMP-legionaminate synthase
   CTP + 5,7-diacetamido-3,5,7,9-tetradeoxy-D-glycero-D-galacto-nonulopyranosonate → CMP-N,N'-diacetyllegionaminate + diphosphate  (cytosol)
   Genes: L_digitata_M_contig97418_1_1

Subsystem: CMP-legionaminate biosynthesis II